LPS core biosynthesis in Pantoea wallisii

Class: Bacterial outer membrane biogenesis. Proteins placed by automatic annotation (unreviewed entries).

Member: ADP-glyceromanno-heptose 6-epimerase (EC 5.1.3.20). Genes: hldD (HA48_03550, A0A1X1DCY4)
  ADP-D-glycero-beta-D-manno-heptose = ADP-L-glycero-beta-D-manno-heptose [RHEA:17577]
Member: D-glycero-beta-D-manno-heptose 1-phosphate adenylyltransferase (EC 2.7.7.70); D-glycero-beta-D-manno-heptose-7-phosphate kinase (EC 2.7.1.167). Genes: hldE (HA48_04010, A0A1X1DCH6)
  D-glycero-beta-D-manno-heptose 1-phosphate + ATP + H(+) = ADP-D-glycero-beta-D-manno-heptose + diphosphate [RHEA:27465]
  D-glycero-beta-D-manno-heptose 7-phosphate + ATP = D-glycero-beta-D-manno-heptose 1,7-bisphosphate + ADP + H(+) [RHEA:27473]
Member: lipid IVA 3-deoxy-D-manno-octulosonic acid transferase (EC 2.4.99.12); (Kdo)-lipid IVA 3-deoxy-D-manno-octulosonic acid transferase (EC 2.4.99.13). Genes: HA48_03595 (A0A1X1DCX2)
  lipid IVA (E. coli) + CMP-3-deoxy-beta-D-manno-octulosonate = alpha-Kdo-(2->6)-lipid IVA (E. coli) + CMP + H(+) [RHEA:28066]
  alpha-Kdo-(2->6)-lipid IVA (E. coli) + CMP-3-deoxy-beta-D-manno-octulosonate = alpha-Kdo-(2->4)-alpha-Kdo-(2->6)-lipid IVA (E. coli) + CMP + H(+) [RHEA:28062]
